Heme O biosynthesis in Flavihumibacter petaseus NBRC 106054

Class: Porphyrin-containing compound metabolism. Proteins placed by automatic annotation (unreviewed entries).

Sub-pathway: heme O from protoheme
Step 1 of 1: heme o synthase (EC 2.5.1.141). Genes: ctaB (FPE01S_01_11980, A0A0E9MYH9)
  heme b + (2E,6E)-farnesyl diphosphate + H2O = Fe(II)-heme o + diphosphate [RHEA:28070]
